1-deoxy-D-xylulose 5-phosphate biosynthesis in Phenylobacterium hankyongense

Class: Metabolic intermediate biosynthesis. Proteins placed by automatic annotation (unreviewed entries).

Sub-pathway: 1-deoxy-D-xylulose 5-phosphate from D-glyceraldehyde 3-phosphate and pyruvate
Step 1 of 1: 1-deoxy-D-xylulose-5-phosphate synthase (EC 2.2.1.7). Genes: dxs (DJ021_01720, A0A328AUC3)
  D-glyceraldehyde 3-phosphate + pyruvate + H(+) = 1-deoxy-D-xylulose 5-phosphate + CO2 [RHEA:12605]
